Organism: Algoriphagus aquimarinus. Proteins placed by automatic annotation (unreviewed entries).

Sub-pathway: GMP from XMP (L-Gln route)
Step 1 of 1: GMP synthase (glutamine-hydrolyzing) (EC 6.3.5.2). Genes: guaA (SAMN04489723_11048, A0A1I1B168)
  XMP + L-glutamine + ATP + H2O = GMP + L-glutamate + AMP + diphosphate + 2 H(+) [RHEA:11680]

Pathway: GMP biosynthesis (purine metabolism) in Algoriphagus aquimarinus.
